Organism: Marchantia polymorpha
Source: MapMan bin assignment (MapMan store resource 538)

Genes assigned to this bin (1):
- yp_009479684.1

MapMan bin: Cellular respiration > oxidative phosphorylation > NADH dehydrogenase complex > module P (proton translocation) > component ND6/NQO10
Identifier: 2.4.1.3.7
Parent bin: Cellular respiration > oxidative phosphorylation > NADH dehydrogenase complex > module P (proton translocation)
